A KEGG organism pathway
Organism: Streptomyces secundicynarae (Prokaryotes > Bacteria > Actinomycetota > Streptomyces)
The steps and any description are KEGG's general ones. This genome's genes are matched to them by orthology.
Only part of this genome's gene assignments is listed here.

[Genes]
  rnc (ABZO29_14415): ribonuclease III [K03685; EC 3.1.26.3]
  orn (ABZO29_27675): oligoribonuclease [K13288; EC 3.1.-.-]

The pathway described above: Ribosome biogenesis in eukaryotes - Streptomyces secundicynarae
KEGG pathway ssec03008
Class: Genetic Information Processing > Translation
